Organism: Ananas comosus
Source: MapMan bin assignment (PLAZA 5.0)

Genes assigned to this bin (1):
- LOC109726681 (cytochrome P450 77A4-like)

MapMan bin: Cell wall organisation > cutin and suberin > cuticular lipid formation > fatty acyl in-chain hydroxylase
Identifier: 21.9.1.2
Parent bin: Cell wall organisation > cutin and suberin > cuticular lipid formation
